Organism: Aeromonas diversa CDC 2478-85. Proteins placed by automatic annotation (unreviewed entries).

Sub-pathway: S-adenosyl-L-methionine from L-methionine
Step 1 of 1: methionine adenosyltransferase (EC 2.5.1.6). Genes: metK (G114_02934, N9U4Z6)
  L-methionine + ATP + H2O = S-adenosyl-L-methionine + phosphate + diphosphate [RHEA:21080]

Pathway: S-adenosyl-L-methionine biosynthesis (amino-acid biosynthesis) in Aeromonas diversa CDC 2478-85.
